# Protein translocation > peroxisome > importomer translocation system > cargo-receptor system > component Pex5

Organism: Cucumis sativus
Source: MapMan bin assignment (MapMan store resource 536)

Genes assigned to this bin (1):
- csav3_3g003580

Identifier: 23.4.1.1.1
Parent bin: Protein translocation > peroxisome > importomer translocation system > cargo-receptor system
